Glutathione metabolism - Sphingopyxis alaskensis
KEGG pathway sal00480
Organism: Sphingopyxis alaskensis (Prokaryotes > Bacteria > Alphaproteobacteria > Sphingopyxis)
Genes are placed on KEGG's reference pathway by orthology. The organism may not use every step.
Class: Metabolism > Metabolism of other amino acids

Glutathione biosynthesis, glutamate => glutathione (module M00118, complete in this genome):
1) L-Glutamate => gamma-L-Glutamyl-L-cysteine. ATP + L-Glutamate + L-Cysteine <=> ADP + Orthophosphate + gamma-L-Glutamyl-L-cysteine (R00894, EC 6.3.2.2). Catalysed by glutamate---cysteine ligase: Sala_2277.
2) gamma-L-Glutamyl-L-cysteine => Glutathione. ATP + gamma-L-Glutamyl-L-cysteine + Glycine <=> ADP + Orthophosphate + Glutathione (R00497, EC 6.3.2.3). Catalysed by glutathione synthase: Sala_0261.

Further reactions:
- NADPH + Glutathione disulfide => NADP+ + Glutathione. 2 Glutathione + NADP+ <=> Glutathione disulfide + NADPH + H+ (R00115, EC 1.8.1.7). Catalysed by glutathione reductase (NADPH): Sala_1216.
- Glutathione => Glutathione disulfide. Hydrogen peroxide + 2 Glutathione <=> Glutathione disulfide + 2 H2O (R00274, EC 1.11.1.9). Catalysed by glutathione peroxidase: Sala_1178.
- Glutathione => Cys-Gly + L-Glutamate. Glutathione + H2O <=> Cys-Gly + L-Glutamate (R00494, EC 3.4.19.13). Catalysed by gamma-glutamyltranspeptidase / glutathione hydrolase: Sala_0681, Sala_1982.
- Cys-Gly => Glycine + L-Cysteine. Cys-Gly + H2O <=> L-Cysteine + Glycine (R00899, EC 3.4.11.1, 3.4.11.2). Catalysed by leucyl aminopeptidase: Sala_1761, Sala_2389, Sala_0713; aminopeptidase N: Sala_0475.
- Glutathione + L-Amino acid => (5-L-Glutamyl)-L-amino acid + Cys-Gly. Glutathione + L-Amino acid <=> Cys-Gly + (5-L-Glutamyl)-L-amino acid (R01262, EC 2.3.2.2). Catalysed by gamma-glutamyltranspeptidase / glutathione hydrolase: Sala_0681, Sala_1982.
- RX + Glutathione => R-S-Glutathione. RX + Glutathione <=> Halide + R-S-Glutathione (R03522, EC 2.5.1.18). Catalysed by glutathione S-transferase: Sala_0014, Sala_0016, Sala_2778, Sala_2142, Sala_2349, Sala_0009, Sala_2088, Sala_2127, Sala_0002, Sala_0632, Sala_1863, Sala_1722.
- R-S-Glutathione => R-S-Cysteinylglycine + L-Glutamate. R-S-Glutathione + H2O <=> R-S-Cysteinylglycine + L-Glutamate (R03916, EC 2.3.2.2). Catalysed by gamma-glutamyltranspeptidase / glutathione hydrolase: Sala_0681, Sala_1982.
- R-S-Cysteinylglycine => S-Substituted L-cysteine + Glycine. R-S-Cysteinylglycine + H2O <=> S-Substituted L-cysteine + Glycine (R04951, EC 3.4.11.1, 3.4.11.2). Catalysed by leucyl aminopeptidase: Sala_1761, Sala_2389, Sala_0713; aminopeptidase N: Sala_0475.
- Glutathione => Glutathione disulfide. 2 Glutathione + ROOH <=> Glutathione disulfide + H2O + ROH (R12578, EC 1.11.1.27). Catalysed by glutaredoxin/glutathione-dependent peroxiredoxin: Sala_0166.
- NADP+ => NADPH. Isocitrate + NADP+ <=> 2-Oxoglutarate + CO2 + NADPH + H+ (R00267, EC 1.1.1.42). Catalysed by isocitrate dehydrogenase: Sala_1964.
- NADP+ => NADPH. 6-Phospho-D-gluconate + NADP+ <=> D-Ribulose 5-phosphate + CO2 + NADPH + H+ (R01528, EC 1.1.1.44). Catalysed by 6-phosphogluconate dehydrogenase: Sala_0114.
- NADP+ => NADPH. beta-D-Glucose 6-phosphate + NADP+ <=> D-Glucono-1,5-lactone 6-phosphate + NADPH + H+ (R02736, EC 1.1.1.363, 1.1.1.49). Catalysed by glucose-6-phosphate 1-dehydrogenase: Sala_0190.
- L-Ornithine => Putrescine. L-Ornithine <=> Putrescine + CO2 (R00670, EC 4.1.1.17). Catalysed by ornithine decarboxylase: Sala_1197.

Modules complete in this genome:
- Glutathione biosynthesis, glutamate => glutathione (M00118)
